One subsystem of AGORA2 Staphylococcus arlettae CVD059, a genome-scale metabolic model of Staphylococcus arlettae CVD059, version 2.01: 12 reactions and 16 genes.

1. 1-pyrroline-5-carboxylate dehydrogenase, EC 1.5.1.12
   1-Pyrroline-5-carboxylate + 2 H2O + NAD+ → L-glutamate + H+ + NADH  (cytosol)
   Genes: g.25560.CDS.984

2. 4-aminobutyrate transaminase, EC 2.6.1.19
   4-Aminobutanoate + 2-Oxoglutarate ⇌ L-glutamate + Succinic semialdehyde  (cytosol)
   Genes: g.25560.CDS.1164

3. Glutamine Synthetase, EC 6.3.1.2
   ATP + L-glutamate + Ammonium → ADP + L-glutamine + H+ + phosphate  (cytosol)
   Genes: 1212545.3.2331_18.peg

4. L-Glutamate:NADP+ oxidoreductase (transaminating), EC 1.4.1.13
   2 L-glutamate + NADP+ ⇌ 2-Oxoglutarate + L-glutamine + H+ + NADPH  (cytosol)
   Genes: g.25560.CDS.1576 and g.25560.CDS.1809

5. D-alanine transaminase, EC 2.6.1.21
   2-Oxoglutarate + D-alanine ⇌ D-Glutamate + Pyruvate  (cytosol)
   Genes: g.25560.CDS.1525

6. glutamate racemase, EC 5.1.1.3
   D-Glutamate ⇌ L-glutamate  (cytosol)
   Genes: 1212545.3.2175.peg

7. Glutamate Decarboxylase, EC 4.1.1.15
   L-glutamate + H+ → 4-Aminobutanoate + CO2  (cytosol)
   Genes: g.25560.CDS.1116

8. glutamate dehydrogenase (NAD), EC 1.4.1.4
   L-glutamate + H2O + NAD+ → 2-Oxoglutarate + H+ + NADH + Ammonium  (cytosol)
   Genes: 1212545.3.576_6.peg or 1212545.3.866_6.peg

9. glutamate dehydrogenase (NADP), EC 1.4.1.4
   L-glutamate + H2O + NADP+ ⇌ 2-Oxoglutarate + H+ + NADPH + Ammonium  (cytosol)
   Genes: 1212545.3.576_2.peg or 1212545.3.866_2.peg

10. glutamate synthase (NADH2), EC 1.4.1.13
   2-Oxoglutarate + L-glutamine + H+ + NADH → 2 L-glutamate + NAD+  (cytosol)
   Genes: 1212545.3.1194_1.peg or 1212545.3.1195_2.peg

11. glutamate synthase (NADPH), EC 1.4.1.13
   2-Oxoglutarate + L-glutamine + H+ + NADPH → 2 L-glutamate + NADP+  (cytosol)
   Genes: 1212545.3.peg.1194 or 1212545.3.peg.1195

12. 1-pyrroline-5-carboxylate dehydrogenase, EC 1.5.1.12
   L-Glutamate 5-semialdehyde + H2O + NAD+ → L-glutamate + 2 H+ + NADH  (cytosol)
   Genes: g.25560.CDS.984

Subsystem: Glutamate metabolism